Heme A biosynthesis in Peteryoungia glycinendophytica

Class: Porphyrin-containing compound metabolism. Proteins placed by automatic annotation (unreviewed entries).

Sub-pathway: heme A from heme O
Step 1 of 1: heme a synthase (EC 1.17.99.9). Genes: ctaA (FJQ55_07485, A0A504U6K2)
  Fe(II)-heme o + 2 A + H2O = Fe(II)-heme a + 2 AH2 [RHEA:63388]
